L-isoleucine biosynthesis in Geobacter sulfurreducens PCA

Class: Amino-acid biosynthesis. Proteins placed by automatic annotation (unreviewed entries).

Sub-pathway: L-isoleucine from 2-oxobutanoate
Step 1 of 4: acetolactate synthase (EC 2.2.1.6). Genes: ilvB (GSU1911, Q3V8C8), ilvN (GSU1910, Q74BW8)
  2 pyruvate + H(+) = (2S)-2-acetolactate + CO2 [RHEA:25249]
Step 4 of 4: branched-chain-amino-acid transaminase (EC 2.6.1.42). Genes: ilvE (GSU0656, Q74FF3)
  L-leucine + 2-oxoglutarate = 4-methyl-2-oxopentanoate + L-glutamate [RHEA:18321]
  L-isoleucine + 2-oxoglutarate = (S)-3-methyl-2-oxopentanoate + L-glutamate [RHEA:24801]
  L-valine + 2-oxoglutarate = 3-methyl-2-oxobutanoate + L-glutamate [RHEA:24813]
